Lipids in Pseudomonas citronellolis SJTE 3
Subsystem of EMBL GEMs Pseudomonas citronellolis SJTE 3, a genome-scale metabolic model of Pseudomonas citronellolis SJTE 3. It holds 5 reactions and 4 genes.
The model file names no subsystems; reactions are grouped by the subsystem or pathway that their identifiers have in BiGG, VMH, KEGG or MetaCyc, so a group may be only a fragment of its pathway.

1. Acetyl CoA C acyltransferase  decanoyl CoA (ACACT5r_1), EC 2.3.1.16
   Acetyl-CoA + Decanoyl CoA <=> 3-Oxododecanoyl-CoA + CoA  (cytosol)
   Genes: PcP3B5_RS18820 [WP_009618792_1]

2. Acetyl CoA C acyltransferase  dodecanoyl CoA (ACACT6r_1)
   Acetyl-CoA + Dodecanoyl CoA n C120CoA <=> 3-Oxotetradecanoyl-CoA + CoA  (cytosol)
   Genes: PcP3B5_RS18820 [WP_009618792_1]

3. Acyl CoA dehydrogenase  2 methylbutnoyl CoA (ACOAD20), EC 1.3.99.2
   O2 + 2 2-Methylbutanoyl-CoA => 2 H2O + 2 Trans-2-Methylbut-2-enoyl-CoA  (cytosol)
   Genes: WP_043272055.1 or WP_064584519.1

4. Acyl CoA dehydrogenase  decanoyl CoA (ACOAD4_1), EC 1.1.1, 1.3.99.3
   NAD+ + Decanoyl CoA <=> Trans-Dec-2-enoyl-CoA + H+ + NADH  (cytosol)
   Genes: WP_043272055.1 or WP_064582707.1

5. Acyl CoA dehydrogenase  dodecanoyl CoA (ACOAD5_1)
   NAD+ + Dodecanoyl CoA n C120CoA <=> H+ + NADH + Trans Dodec 2 enoyl CoA  (cytosol)
   Genes: WP_043272055.1 or WP_064582707.1

Genes: PcP3B5_RS18820, WP_043272055.1, WP_064584519.1, WP_064582707.1